Glycine, serine, alanine, and threonine metabolism in Bifidobacterium pseudocatenulatum ERR2221142
Subsystem of AGORA2 Bifidobacterium pseudocatenulatum ERR2221142, a genome-scale metabolic model of Bifidobacterium pseudocatenulatum ERR2221142, version 2.01. It holds 14 reactions and 15 genes.

1. aspartate kinase, irreversible
   L-aspartate + ATP -> 4-Phospho-L-aspartate + ADP  (cytosol)
   Genes: ERR2221142.contigs.RAST.CDS.1282 or ERR2221142.contigs.RAST.CDS.1283

2. aspartate-semialdehyde dehydrogenase, EC 1.2.1.11
   L-Aspartate 4-semialdehyde + NADP+ + phosphate <-> 4-Phospho-L-aspartate + H+ + NADPH  (cytosol)
   Genes: ERR2221142.contigs.RAST.CDS.1284

3. glycine cleavage complex, EC 2.1.2.10
   S-Aminomethyldihydrolipoylprotein + 5,6,7,8-Tetrahydrofolate -> Dihydrolipolprotein + 5,10-Methylenetetrahydrofolate + Ammonium  (cytosol)
   Genes: ERR2221142.contigs.RAST.CDS.439 and unknown gene

4. glycine-cleavage complex, EC 1.8.1.4
   Dihydrolipolprotein + NAD+ -> H+ + Lipoylprotein + NADH  (cytosol)
   Genes: (ERR2221142.contigs.RAST.CDS.439 and unknown gene) or (ERR2221142.contigs.RAST.CDS.439 and unknown genes

5. Glycine Hydroxymethyltransferase, Reversible, EC 2.1.2.1
   L-serine + 5,6,7,8-Tetrahydrofolate <-> Glycine + H2O + 5,10-Methylenetetrahydrofolate  (cytosol)
   Genes: ERR2221142.contigs.RAST.CDS.849

6. homoserine dehydrogenase (NADH), EC 1.1.1.3
   L-homoserine + NAD+ <-> L-Aspartate 4-semialdehyde + H+ + NADH  (cytosol)
   Genes: ERR2221142.contigs.RAST.CDS.161

7. homoserine dehydrogenase (NADPH), EC 1.1.1.3
   L-homoserine + NADP+ <-> L-Aspartate 4-semialdehyde + H+ + NADPH  (cytosol)
   Genes: ERR2221142.contigs.RAST.CDS.161

8. homoserine kinase, EC 2.7.1.39
   ATP + L-homoserine -> ADP + H+ + O-phosphonato-L-homoserine(2-)  (cytosol)
   Genes: ERR2221142.contigs.RAST.CDS.162 or ERR2221142.contigs.RAST.CDS.1531

9. Threonine Synthase, EC 4.2.3.1
   H2O + O-phosphonato-L-homoserine(2-) -> phosphate + L-threonine  (cytosol)
   Genes: ERR2221142.contigs.RAST.CDS.848

10. Threonine aldolase
   L-threonine -> Acetaldehyde + Glycine  (cytosol)
   Genes: ERR2221142.contigs.RAST.CDS.1701

11. L-Threonine Deaminase, EC 4.3.1.19
   L-threonine -> 2-Oxobutanoate + Ammonium  (cytosol)
   Genes: ERR2221142.contigs.RAST.CDS.8

12. 3-Phospho-D-glycerateNAD+ 2-oxidoreductase, EC 1.1.1.95
   3-Phospho-D-glycerate + NAD+ <-> 3-phosphonatooxypyruvate(3-) + H+ + NADH  (cytosol)
   Genes: ERR2221142.contigs.RAST.CDS.1465 or ERR2221142.contigs.RAST.CDS.589

13. Phosphoserine Transaminase, EC 2.6.1.52
   3-phosphonatooxypyruvate(3-) + L-glutamate -> 2-Oxoglutarate + O-Phospho-L-serine  (cytosol)
   Genes: ERR2221142.contigs.RAST.CDS.1549

14. Phosphoserine Phosphatase (L-Serine), EC 3.1.3.3
   H2O + O-Phospho-L-serine -> phosphate + L-serine  (cytosol)
   Genes: ERR2221142.contigs.RAST.CDS.1722